# Vitamin B6 metabolism - Klebsiella pasteurii
KEGG pathway kpas00750
Organism: Klebsiella pasteurii (Prokaryotes > Bacteria > Enterobacteria > Klebsiella)
Genes are placed on KEGG's reference pathway by orthology. The organism may not use every step.
Class: Metabolism > Metabolism of cofactors and vitamins

Pyridoxal phosphate biosynthesis, erythrose-4P => pyridoxal-P (module M00124, complete in this genome)
1. D-Erythrose 4-phosphate <=> 4-Phospho-D-erythronate. D-Erythrose 4-phosphate + NAD+ + H2O <=> 4-Phospho-D-erythronate + NADH + H+ (R01825, EC 1.2.1.72). Catalysed by D-erythrose 4-phosphate dehydrogenase: epd (LUW96_02475).
2. 4-Phospho-D-erythronate <=> 2-Oxo-3-hydroxy-4-phosphobutanoate. 4-Phospho-D-erythronate + NAD+ <=> 2-Oxo-3-hydroxy-4-phosphobutanoate + NADH + H+ (R04210, EC 1.1.1.290). Catalysed by erythronate-4-phosphate dehydrogenase: pdxB (LUW96_27225).
3. 2-Oxo-3-hydroxy-4-phosphobutanoate <=> O-Phospho-4-hydroxy-L-threonine. O-Phospho-4-hydroxy-L-threonine + 2-Oxoglutarate <=> 2-Oxo-3-hydroxy-4-phosphobutanoate + L-Glutamate (R05085, EC 2.6.1.52). Catalysed by phosphoserine aminotransferase: serC (LUW96_16725).
4. O-Phospho-4-hydroxy-L-threonine => 2-Amino-3-oxo-4-phosphonooxybutyrate. O-Phospho-4-hydroxy-L-threonine + NAD+ <=> 2-Amino-3-oxo-4-phosphonooxybutyrate + NADH + H+ (R05681, EC 1.1.1.262). Catalysed by 4-hydroxythreonine-4-phosphate dehydrogenase: pdxA (LUW96_10975).
5. 2-Amino-3-oxo-4-phosphonooxybutyrate => 3-Amino-2-oxopropyl phosphate. 2-Amino-3-oxo-4-phosphonooxybutyrate <=> 3-Amino-2-oxopropyl phosphate + CO2 (R07406, EC 1.1.1.262). Catalysed by 4-hydroxythreonine-4-phosphate dehydrogenase: pdxA.
6. 3-Amino-2-oxopropyl phosphate => Pyridoxine phosphate. 3-Amino-2-oxopropyl phosphate + 1-Deoxy-D-xylulose 5-phosphate <=> Pyridoxine phosphate + Orthophosphate + 2 H2O (R05838, EC 2.6.99.2). Catalysed by pyridoxine 5-phosphate synthase: pdxJ (LUW96_28185).
7. Pyridoxine phosphate => Pyridoxal phosphate. Pyridoxine phosphate + Oxygen <=> Hydrogen peroxide + Pyridoxal phosphate (R00278, EC 1.4.3.5). Catalysed by pyridoxamine 5'-phosphate oxidase: pdxH (LUW96_22775).

Further reactions
O-Phospho-4-hydroxy-L-threonine => 4-Hydroxy-L-threonine. O-Phospho-4-hydroxy-L-threonine + H2O <=> 4-Hydroxy-L-threonine + Orthophosphate (R05086, EC 4.2.3.1). Catalysed by threonine synthase: thrC (LUW96_10705).
Pyridoxine <=> Pyridoxal. Pyridoxine + NADP+ <=> Pyridoxal + NADPH + H+ (R01708, EC 1.1.1.65). Catalysed by pyridoxine 4-dehydrogenase: LUW96_01890.
Pyridoxal => Pyridoxal phosphate. ATP + Pyridoxal <=> ADP + Pyridoxal phosphate (R00174, EC 2.7.1.35). Catalysed by pyridoxine kinase: pdxY (LUW96_22765), pdxK (LUW96_27525).
Pyridoxal phosphate => Pyridoxal. Pyridoxal phosphate + H2O <=> Pyridoxal + Orthophosphate (R00173, EC 3.1.3.74). Catalysed by pyridoxal phosphatase: LUW96_15610; sugar-phosphatase / pyridoxal phosphatase: yigL (LUW96_07725).
Pyridoxine <=> Pyridoxal. Pyridoxine + Oxygen <=> Pyridoxal + Hydrogen peroxide (R01711, EC 1.4.3.5). Catalysed by pyridoxamine 5'-phosphate oxidase: pdxH.
Pyridoxine => Pyridoxine phosphate. ATP + Pyridoxine <=> ADP + Pyridoxine phosphate (R01909, EC 2.7.1.35). Catalysed by pyridoxine kinase: pdxY, pdxK.
Pyridoxine phosphate => Pyridoxine. Pyridoxine + Orthophosphate <=> Pyridoxine phosphate + H2O (R01911, EC 3.1.3.74). Catalysed by sugar-phosphatase / pyridoxal phosphatase: yigL.
Pyridoxamine phosphate => Pyridoxal phosphate. Pyridoxamine phosphate + H2O + Oxygen <=> Pyridoxal phosphate + Ammonia + Hydrogen peroxide (R00277, EC 1.4.3.5). Catalysed by pyridoxamine 5'-phosphate oxidase: pdxH.
Pyridoxamine <=> Pyridoxal. Pyridoxamine + H2O + Oxygen <=> Pyridoxal + Ammonia + Hydrogen peroxide (R01710, EC 1.4.3.5). Catalysed by pyridoxamine 5'-phosphate oxidase: pdxH.
Pyridoxamine => Pyridoxamine phosphate. ATP + Pyridoxamine <=> ADP + Pyridoxamine phosphate (R02493, EC 2.7.1.35). Catalysed by pyridoxine kinase: pdxY, pdxK.

Modules complete in this genome
Pyridoxal phosphate biosynthesis, erythrose-4P => pyridoxal-P (M00124)
